A KEGG organism pathway
Organism: Leptotrichia shahii (Prokaryotes > Bacteria > Fusobacteriota > Leptotrichia)
Genes are placed on KEGG's reference pathway by orthology. The organism may not use every step.

Interactions and regulation (reference wiring, genes placed by orthology)
Key: -> activation, -| inhibition, => induced expression, =| repressed expression, --- binding, -+- dissociation, ..> indirect effect, -/- lost interaction, ... state change.
JCM16776_0472 [iscS]/JCM16776_1502 [iscS] -> JCM16776_0473 [thiI]

Genes
JCM16776_0472: class V aminotransferase [K04487; EC 2.8.1.7]
JCM16776_1502: class V aminotransferase [K04487; EC 2.8.1.7]
JCM16776_0390: tRNA(5-methylaminomethyl-2-thiouridylate)-methyltransferase [K00566; EC 2.8.1.13]
JCM16776_0878: thiouridylase [K00566; EC 2.8.1.13]
JCM16776_0473: thiamine biosynthesis/tRNA modification protein ThiI [K03151; EC 2.8.1.4]

Name of this pathway: Sulfur relay system - Leptotrichia shahii
KEGG pathway lsz04122
Class: Genetic Information Processing > Folding, sorting and degradation
